L-valine biosynthesis in Polynucleobacter hirudinilacicola

Class: Amino-acid biosynthesis. Proteins placed by automatic annotation (unreviewed entries).

Sub-pathway: L-valine from pyruvate
Step 1 of 4: acetolactate synthase (EC 2.2.1.6). Genes: B6A14_08855 (A0A210RXZ1), B6A14_08860 (A0A210RY40)
  2 pyruvate + H(+) = (2S)-2-acetolactate + CO2 [RHEA:25249]
Step 2 of 4: ketol-acid reductoisomerase (NADP(+)) (EC 1.1.1.86); ketol-acid reductoisomerase [NAD(P)(+)] (EC 1.1.1.383). Genes: ilvC (B6A14_08850, A0A210RXZ7)
  (2R)-2,3-dihydroxy-3-methylbutanoate + NADP(+) = (2S)-2-acetolactate + NADPH + H(+) [RHEA:22068]
  (2R,3R)-2,3-dihydroxy-3-methylpentanoate + NADP(+) = (S)-2-ethyl-2-hydroxy-3-oxobutanoate + NADPH + H(+) [RHEA:13493]
Step 3 of 4: dihydroxy-acid dehydratase (EC 4.2.1.9). Genes: ilvD (B6A14_09780, A0A210RYJ3)
  (2R)-2,3-dihydroxy-3-methylbutanoate = 3-methyl-2-oxobutanoate + H2O [RHEA:24809]
  (2R,3R)-2,3-dihydroxy-3-methylpentanoate = (S)-3-methyl-2-oxopentanoate + H2O [RHEA:27694]
Step 4 of 4: branched-chain-amino-acid transaminase (EC 2.6.1.42). Genes: ilvE (B6A14_05765, A0A210RWD5)
  L-leucine + 2-oxoglutarate = 4-methyl-2-oxopentanoate + L-glutamate [RHEA:18321]
  L-valine + 2-oxoglutarate = 3-methyl-2-oxobutanoate + L-glutamate [RHEA:24813]
  L-isoleucine + 2-oxoglutarate = (S)-3-methyl-2-oxopentanoate + L-glutamate [RHEA:24801]
